A KEGG organism pathway
Organism: Bacillus carboniphilus (Prokaryotes > Bacteria > Bacilli > Bacillus)
The steps and any description are KEGG's general ones. This genome's genes are matched to them by orthology.

[Genes]
secDF (LC087_08160): protein translocase subunit SecDF [K12257]
secE (LC087_14380): preprotein translocase subunit SecE [K03073]
secG (LC087_10930): preprotein translocase subunit SecG [K03075]
secY (LC087_14565): preprotein translocase subunit SecY [K03076]
yajC (LC087_08185): preprotein translocase subunit YajC [K03210]
spoIIIJ (LC087_13720): YidC family membrane integrase SpoIIIJ [K03217]
secA (LC087_11310): preprotein translocase subunit SecA [K03070; EC 7.4.2.8]
ftsY (LC087_05220): signal recognition particle-docking protein FtsY [K03110]
LC087_15665: twin-arginine translocase TatA/TatE family subunit [K03116]
tatC (LC087_15670): twin-arginine translocase subunit TatC [K03118]

The pathway described above: Bacterial secretion system - Bacillus carboniphilus
KEGG pathway bcao03070
Class: Environmental Information Processing > Membrane transport
